Dimethylallyl diphosphate biosynthesis in Vibrio comitans NBRC 102076

Class: Isoprenoid biosynthesis. Proteins placed by automatic annotation (unreviewed entries).

Sub-pathway: dimethylallyl diphosphate from (2E)-4-hydroxy-3-methylbutenyl diphosphate
Step 1 of 1: 4-hydroxy-3-methylbut-2-enyl diphosphate reductase (EC 1.17.7.4). Genes: ispH (VCO01S_14610, A0A4Y3IN10)
  dimethylallyl diphosphate + 2 oxidized [2Fe-2S]-[ferredoxin] + H2O = (2E)-4-hydroxy-3-methylbut-2-enyl diphosphate + 2 reduced [2Fe-2S]-[ferredoxin] + 2 H(+) [RHEA:24825]
  isopentenyl diphosphate + 2 oxidized [2Fe-2S]-[ferredoxin] + H2O = (2E)-4-hydroxy-3-methylbut-2-enyl diphosphate + 2 reduced [2Fe-2S]-[ferredoxin] + 2 H(+) [RHEA:24488]
